A KEGG organism pathway
Organism: Buttiauxella ferragutiae (Prokaryotes > Bacteria > Enterobacteria > Buttiauxella)
The steps and any description are KEGG's general ones. This genome's genes are matched to them by orthology.

Reaction sequence 1:
Step 1: beta-D-Glucose 6-phosphate => D-Glucono-1,5-lactone 6-phosphate. beta-D-Glucose 6-phosphate + NADP+ <=> D-Glucono-1,5-lactone 6-phosphate + NADPH + H+ (R02736, EC 1.1.1.363, 1.1.1.49). Catalysed by glucose-6-phosphate 1-dehydrogenase: zwf (MNO13_10795). Alternatively: beta-D-Glucose 6-phosphate + NAD+ <=> D-Glucono-1,5-lactone 6-phosphate + NADH + H+ (R10907, EC 1.1.1.363). Catalysed by glucose-6-phosphate 1-dehydrogenase: zwf.
Step 2: D-Glucono-1,5-lactone 6-phosphate => 6-Phospho-D-gluconate. D-Glucono-1,5-lactone 6-phosphate + H2O <=> 6-Phospho-D-gluconate (R02035, EC 3.1.1.31). Catalysed by 6-phosphogluconolactonase: pgl (MNO13_17420).
Step 3: 6-Phospho-D-gluconate => D-Ribulose 5-phosphate. 6-Phospho-D-gluconate + NADP+ <=> D-Ribulose 5-phosphate + CO2 + NADPH + H+ (R01528, EC 1.1.1.44). Catalysed by 6-phosphogluconate dehydrogenase: gndA (MNO13_08065). Alternatively: 6-Phospho-D-gluconate + NAD+ <=> D-Ribulose 5-phosphate + CO2 + NADH + H+ (R10221, EC 1.1.1.343). Catalysed by 6-phosphogluconate dehydrogenase: gndA.
Step 4: D-Ribulose 5-phosphate <=> D-Xylulose 5-phosphate (R01529, EC 5.1.3.1). Catalysed by ribulose-phosphate 3-epimerase: rpe (MNO13_01575).
Step 5: From the product of step 3: D-Ribulose 5-phosphate <=> D-Ribose 5-phosphate. D-Ribose 5-phosphate <=> D-Ribulose 5-phosphate (R01056, EC 5.3.1.6). Catalysed by ribose 5-phosphate isomerase A: rpiA (MNO13_03750).
Step 6: D-Ribose 5-phosphate + D-Xylulose 5-phosphate <=> Sedoheptulose 7-phosphate + D-Glyceraldehyde 3-phosphate. Sedoheptulose 7-phosphate + D-Glyceraldehyde 3-phosphate <=> D-Ribose 5-phosphate + D-Xylulose 5-phosphate (R01641, EC 2.2.1.1). Catalysed by transketolase: tkt (MNO13_03655), tkt (MNO13_06190), tkt (MNO13_09655), MNO13_13265, MNO13_13270.
Step 7: Sedoheptulose 7-phosphate + D-Glyceraldehyde 3-phosphate <=> D-Erythrose 4-phosphate + D-Fructose 6-phosphate (R08575, EC 2.2.1.2). Catalysed by transaldolase: tal (MNO13_03230), tal (MNO13_06195).
Step 8: D-Erythrose 4-phosphate + D-Xylulose 5-phosphate <=> D-Fructose 6-phosphate + D-Glyceraldehyde 3-phosphate. D-Fructose 6-phosphate + D-Glyceraldehyde 3-phosphate <=> D-Erythrose 4-phosphate + D-Xylulose 5-phosphate (R01067, EC 2.2.1.1). Catalysed by transketolase: tkt, MNO13_13265, MNO13_13270.
Step 9: D-Fructose 6-phosphate <=> alpha-D-Glucose 6-phosphate. alpha-D-Glucose 6-phosphate <=> D-Fructose 6-phosphate (R13199, EC 5.3.1.9). Catalysed by glucose-6-phosphate isomerase: pgi (MNO13_22935); glucose-6-phosphate isomerase, archaeal: MNO13_03345, MNO13_03350.
Step 10: alpha-D-Glucose 6-phosphate <=> beta-D-Glucose 6-phosphate (R02739, EC 5.3.1.9). Catalysed by glucose-6-phosphate isomerase: pgi; glucose-6-phosphate isomerase, archaeal: MNO13_03345, MNO13_03350.

Reaction sequence 2:
Step 1: beta-D-Glucose 6-phosphate => D-Glucono-1,5-lactone 6-phosphate. Reaction R02736 (zwf), as in step 1 of reaction sequence 1.
Step 2: D-Glucono-1,5-lactone 6-phosphate => 6-Phospho-D-gluconate. Reaction R02035 (pgl), as in step 2 of reaction sequence 1.
Step 3: 6-Phospho-D-gluconate => 2-Dehydro-3-deoxy-6-phospho-D-gluconate. 6-Phospho-D-gluconate <=> 2-Dehydro-3-deoxy-6-phospho-D-gluconate + H2O (R02036, EC 4.2.1.12). Catalysed by phosphogluconate dehydratase: edd (MNO13_10800).
Step 4: 2-Dehydro-3-deoxy-6-phospho-D-gluconate <=> D-Glyceraldehyde 3-phosphate + Pyruvate (R05605, EC 4.1.2.14). Catalysed by 2-dehydro-3-deoxyphosphogluconate aldolase / (4S)-4-hydroxy-2-oxoglutarate aldolase: MNO13_10805.

Reaction sequence 3 (genes listed for only part of it):
Step 1: D-Ribulose 5-phosphate + Formaldehyde <=> D-arabino-Hex-3-ulose 6-phosphate. Reaction R05338. No gene is listed for this step.
Step 2: D-arabino-Hex-3-ulose 6-phosphate <=> D-Fructose 6-phosphate. Reaction R05339. No gene is listed for this step.
Step 3: D-Fructose 6-phosphate => D-Fructose 1,6-bisphosphate. ATP + D-Fructose 6-phosphate <=> ADP + D-Fructose 1,6-bisphosphate (R00756, EC 2.7.1.11). Catalysed by 6-phosphofructokinase 1: pfkA (MNO13_23860); 6-phosphofructokinase 2: pfkB (MNO13_14745).
Step 4: D-Fructose 1,6-bisphosphate <=> D-Glyceraldehyde 3-phosphate. D-Fructose 1,6-bisphosphate <=> Glycerone phosphate + D-Glyceraldehyde 3-phosphate (R01068, EC 4.1.2.13). Catalysed by fructose-bisphosphate aldolase, class II: fbaA (MNO13_03700), MNO13_22660; fructose-bisphosphate aldolase, class I: fbaB (MNO13_07785).

Further reactions:
  D-Ribose 5-phosphate <=> 5-Phospho-alpha-D-ribose 1-diphosphate. ATP + D-Ribose 5-phosphate <=> AMP + 5-Phospho-alpha-D-ribose 1-diphosphate (R01049, EC 2.7.6.1). Catalysed by ribose-phosphate pyrophosphokinase: prs (MNO13_01725), prs (MNO13_14340).
  2-Dehydro-3-deoxy-D-gluconate => 2-Dehydro-3-deoxy-6-phospho-D-gluconate. ATP + 2-Dehydro-3-deoxy-D-gluconate <=> ADP + 2-Dehydro-3-deoxy-6-phospho-D-gluconate (R01541, EC 2.7.1.45). Catalysed by 2-dehydro-3-deoxygluconokinase: MNO13_00475, MNO13_01065.
  D-Fructose 1,6-bisphosphate => D-Fructose 6-phosphate. D-Fructose 1,6-bisphosphate + H2O <=> D-Fructose 6-phosphate + Orthophosphate (R00762, EC 3.1.3.11). Catalysed by fructose-1,6-bisphosphatase II: yggF (MNO13_03675), glpX (MNO13_23825); fructose-1,6-bisphosphatase I: fbp (MNO13_21745).
  alpha-D-Glucose 6-phosphate <=> beta-D-Fructose 6-phosphate (R02740, EC 5.3.1.9). Catalysed by glucose-6-phosphate isomerase: pgi; glucose-6-phosphate isomerase, archaeal: MNO13_03345, MNO13_03350.
  D-Gluconic acid => 6-Phospho-D-gluconate. ATP + D-Gluconic acid <=> ADP + 6-Phospho-D-gluconate (R01737, EC 2.7.1.12). Catalysed by gluconokinase: gntK (MNO13_00815).
  D-Gluconic acid <=> 2-Keto-D-gluconic acid. D-Gluconic acid + NADP+ <=> 2-Keto-D-gluconic acid + NADPH + H+ (R01739, EC 1.1.1.215). Catalysed by glyoxylate/hydroxypyruvate/2-ketogluconate reductase: ghrB (MNO13_01055).
  D-Ribose <=> D-Ribose 5-phosphate. ATP + D-Ribose <=> ADP + D-Ribose 5-phosphate (R01051, EC 2.7.1.15). Catalysed by ribokinase: rbsK (MNO13_24250).
  alpha-D-Ribose 1-phosphate <=> D-Ribose 5-phosphate (R01057, EC 5.4.2.2, 5.4.2.7). Catalysed by phosphoglucomutase: pgm (MNO13_17705); phosphopentomutase: MNO13_01605, deoB (MNO13_03075).
  2-Deoxy-D-ribose 1-phosphate <=> 2-Deoxy-D-ribose 5-phosphate (R02749, EC 5.4.2.7). Catalysed by phosphopentomutase: MNO13_01605, deoB.
  2-Deoxy-D-ribose 5-phosphate <=> D-Glyceraldehyde 3-phosphate. 2-Deoxy-D-ribose 5-phosphate <=> D-Glyceraldehyde 3-phosphate + Acetaldehyde (R01066, EC 4.1.2.4). Catalysed by deoxyribose-phosphate aldolase: deoC (MNO13_03065).
  Deoxyribose <=> 2-Deoxy-D-ribose 5-phosphate. 2-Deoxy-D-ribose 5-phosphate + ADP <=> Deoxyribose + ATP (R02750, EC 2.7.1.15). Catalysed by ribokinase: rbsK.
  D-Glucose => D-Glucono-1,5-lactone. D-Glucose + Ubiquinone <=> D-Glucono-1,5-lactone + Ubiquinol (R06620, EC 1.1.5.2). Catalysed by quinoprotein glucose dehydrogenase: MNO13_19985.
  D-Ribose 1,5-bisphosphate => 5-Phospho-alpha-D-ribose 1-diphosphate. D-Ribose 1,5-bisphosphate + ATP <=> 5-Phospho-alpha-D-ribose 1-diphosphate + ADP (R06836, EC 2.7.4.23). Catalysed by ribose 1,5-bisphosphokinase: phnN (MNO13_22580).

This pathway is Pentose phosphate pathway - Buttiauxella ferragutiae.
KEGG pathway bft00030
Class: Metabolism > Carbohydrate metabolism

Modules complete in this genome:
  Glucuronate degradation, glucuronate => pyruvate + glyceraldehyde-3P (M00061)
  Pentose phosphate pathway (Pentose phosphate cycle) (M00004)
  PRPP biosynthesis, ribose-5P => PRPP (M00005)
  Pentose phosphate pathway, oxidative phase, glucose-6P => ribulose-5P (M00006)
  Pentose phosphate pathway, non-oxidative phase, fructose-6P => ribose-5P (M00007)
  Entner-Doudoroff pathway, glucose-6P => glyceraldehyde-3P + pyruvate (M00008)
  Galacturonate degradation, bacteria, galacturonate => pyruvate + glyceraldehyde-3P (M00631)
